Organism: Methyloceanibacter superfactus. Proteins placed by automatic annotation (unreviewed entries).

Sub-pathway: pyridoxine 5'-phosphate from D-erythrose 4-phosphate
Step 5 of 5: pyridoxine 5'-phosphate synthase (EC 2.6.99.2). Genes: pdxJ (AUC69_03585, A0A1E3VL66)
  3-amino-2-oxopropyl phosphate + 1-deoxy-D-xylulose 5-phosphate = pyridoxine 5'-phosphate + phosphate + 2 H2O + H(+) [RHEA:15265]

Pathway: pyridoxine 5'-phosphate biosynthesis (cofactor biosynthesis) in Methyloceanibacter superfactus.
